A KEGG organism pathway
Organism: Aeromonas jandaei (Prokaryotes > Bacteria > other Gammaproteobacteria > Aeromonas)
Derived from the reference map by orthology, which does not show that the pathway is active here.
Only part of this genome's gene assignments is listed here.

Reactions:
- 3-Oxo-OPC8-CoA => OPC6-CoA. OPC6-CoA + Acetyl-CoA <=> CoA + 3-Oxo-OPC8-CoA (R07891, EC 2.3.1.16). Catalysed by acetyl-CoA acyltransferase: fadA (I6H43_10200), fadI (I6H43_20905).
- 3-Oxo-OPC6-CoA => OPC4-CoA. OPC4-CoA + Acetyl-CoA <=> CoA + 3-Oxo-OPC6-CoA (R07895, EC 2.3.1.16). Catalysed by acetyl-CoA acyltransferase: fadA, fadI.
- 3-Oxo-OPC4-CoA => (+)-7-Isojasmonic acid CoA. (+)-7-Isojasmonic acid CoA + Acetyl-CoA <=> CoA + 3-Oxo-OPC4-CoA (R07899, EC 2.3.1.16). Catalysed by acetyl-CoA acyltransferase: fadA, fadI.

Name of this pathway: alpha-Linolenic acid metabolism - Aeromonas jandaei
KEGG pathway ajd00592
Class: Metabolism > Lipid metabolism
